One subsystem of Minicystis-rosea (paromita98/RECONSTRUCTION-OF-GENOME-SCALE-METABOLIC-MODEL), a genome-scale metabolic model of Minicystis rosea: 3 reactions and 18 genes.

1. ATP phosphohydrolase (protein-secreting), EC 7.1.2.2, 3.6.3.14
   H2O + ATP -> H+ + ADP + Phosphate  (cytosol)
   Genes: NZ_CP016211_1_11247843_11249516 or NZ_CP016211_1_10067800_10068834 or NZ_CP016211_1_12942304_12941300 or NZ_CP016211_1_139702_138959 or NZ_CP016211_1_3291309_3293051 or NZ_CP016211_1_5379507_5378080 or NZ_CP016211_1_9443324_9441858

2. phosphate-transporting ATPase, EC 3.6.3.27, 3.A.1.7.-, 7.3.2.1
   H2O [cytosol] + ATP [cytosol] + Phosphate [extracellular space] -> H+ [cytosol] + ADP [cytosol] + 2 Phosphate [cytosol]
   Genes: NZ_CP016211_1_139702_138959 or NZ_CP016211_1_8635201_8636202 or NZ_CP016211_1_9787853_9788899

3. ATP phosphohydrolase (ferric-ion-transporting), EC 3.6.3.30, 7.2.2.e
   H2O [cytosol] + ATP [cytosol] + fe3 [extracellular space] -> H+ [cytosol] + fe3 [cytosol] + ADP [cytosol] + Phosphate [cytosol]
   Genes: NZ_CP016211_1_10597470_10595557 or NZ_CP016211_1_12141069_12140023 or NZ_CP016211_1_5196099_5195023 or NZ_CP016211_1_5372535_5370307 or NZ_CP016211_1_5605187_5603820 or NZ_CP016211_1_6748159_6746456 or NZ_CP016211_1_6993027_6994082 or NZ_CP016211_1_7375705_7374044 or NZ_CP016211_1_9787850_9788860

Genes: NZ_CP016211_1_11247843_11249516, NZ_CP016211_1_10067800_10068834, NZ_CP016211_1_12942304_12941300, NZ_CP016211_1_139702_138959, NZ_CP016211_1_3291309_3293051, NZ_CP016211_1_5379507_5378080, NZ_CP016211_1_9443324_9441858, NZ_CP016211_1_8635201_8636202, NZ_CP016211_1_9787853_9788899, NZ_CP016211_1_10597470_10595557, NZ_CP016211_1_12141069_12140023, NZ_CP016211_1_5196099_5195023, NZ_CP016211_1_5372535_5370307, NZ_CP016211_1_5605187_5603820, NZ_CP016211_1_6748159_6746456, NZ_CP016211_1_6993027_6994082, NZ_CP016211_1_7375705_7374044, NZ_CP016211_1_9787850_9788860

Subsystem: arsenate detoxification I